Erythritol degradation in Hyphomonas oceanitis SCH89

Class: Carbohydrate metabolism. Proteins placed by automatic annotation (unreviewed entries).

Member: L-erythrulose-1-phosphate isomerase (EC 5.3.1.33). Genes: tpiA (HOC_16311, A0A059G3E6)
  L-erythrulose 1-phosphate = D-erythrulose 4-phosphate [RHEA:49588]
